Organism: Sitta europaea. Proteins placed by automatic annotation (unreviewed entries).

Member: N-acylneuraminate cytidylyltransferase (EC 2.7.7.43). Genes: Cmas (SITEUR_R09883, A0A7L1V9T9)
  an N-acylneuraminate + CTP = a CMP-N-acyl-beta-neuraminate + diphosphate [RHEA:11344]

Pathway: N-acetylneuraminate metabolism (amino-sugar metabolism) in Sitta europaea.
